OBP3 targets (part 1 of 2)
Arabidopsis thaliana, PlantRegMap

Transcription factor gene: AT3G55370
Family: Dof
Product: OBF-binding protein 3
Method: promoter scan with the factor's binding motif, no further support

Genes with the motif in their promoter (6015):
AT5G65300, MKK5, AT2G43440, AT1G10747, AT3G11285, ROS4, CKI1, DUF2, AGL80, AT5G07150, AT1G09480, AT1G13030, RBL14, PnsB1, RHA1, ATG8G, AT5G13760, AT4G27875, AT4G24820, scpl40, CYP98A9, AT1G21530, AT1G54790, AT5G20100, ULT2,
ENODL19, AT3G54740, TTL, TOE2, AT4G15160, AT4G26870, AT2G39410, AT4G02425, AT1G11740, AT4G17650, CXE12, AT5G19730, AT2G47880, AT1G74780, sks17, AT3G46080, HOS15, AT1G74860, AT5G28750, AT2G37890, AT2G42990, AT4G32510, AT1G53265, AT2G15170, AT1G07730,
AT4G01890, AT3G06980, PBF1, AT1G30740, HK2, AT4G08360, KIN10, AGL95, AT1G59171, SYP132, RAB11c, RKF3, AT4G31660, AT5G02505, PPD6, AT1G79090, AT5G24165, VIM5, SNL6, AT1G54230, AT1G18820, AT5G35530, PEX11C, AT5G38080, AT4G18820,
AT5G19151, GRP2, AT1G60320, AT5G07430, SCC3, AT1G33220, AT3G05180, AT2G07760, AT5G56610, AT1G03590, AT3G15770, AT4G12780, PGM, AT2G28140, RAV2, AT1G77090, SHA1, AT3G47040, AT4G19330, AT5G24100, AT1G80865, FLS1, CYP704A1, AT4G10740, PRA1.C,
JAR1, AT5G07600, DRS1, AT1G48145, AT1G75230, AT2G48020, AT5G23540, AT3G57710, NRPE7, AT4G17660, MLO6, SSL1, AT1G52820, UBQ10, AT1G47800, AT3G16660, AT1G10720, AT1G64050, UGT73B4, AT4G37080, APS2, AT1G49840, AT4G08345, AT3G59910, AT4G19140,
AT5G21105, AT4G01595, AT5G67410, AT4G09890, AT3G17580, AT2G13450, AT2G38365, AT5G36550, LCR23, BETA-OHASE 1, SPL13B, DEG2, ABCD1, AT5G59110, AT1G76880, AT5G40860, GAE3, AT5G38010, AT5G52740, AT2G22220, TLP5, AT1G19880, AT1G49900, AT5G17280, SOT7,
ATMDAR2, iqd2, AT2G34230, hemb2, AT2G26730, IND, AT3G57940, AT3G45243, AT3G07720, Cand1, AT4G28260, CHX25, AT4G01575, FAF4, ZIM, AT4G18530, AL7, AT4G13800, SUS2, SVL4, MC2, AT1G77770, HDG11, VFB3, COB,
AT1G74456, XBAT34, AT4G33930, AT5G08075, AT5G04750, AT1G63300, AT2G23120, AT5G47150, AT1G16310, AT2G28710, AT5G65600, AT5G12310, ICU2, AT5G60630, GATA3, AT2G13720, AT1G10095, AT2G36355, AT2G28810, CLE26, NAC071, AT1G61100, EB1B, SHOC1, ALDH2B4,
AT4G32090, AT4G12770, RIP2, AT5G05190, NAC041, MYB47, VAMP726, AT2G16595, AT3G44180, AT5G02502, AT5G39560, AT5G57120, FBS4, AT3G51700, BTR1L, TRM22, HDR, MAPKKK20, EXT6, AT3G24580, AT3G25640, AT5G07230, AT2G18560, MSRB2, E2F1,
AT1G56230, PLC1, AT1G03540, AT2G44430, AT3G49370, AT5G67488, AT2G38970, CYP72A15, WRKY13, AT1G08035, AT4G00780, ATCG00230, PIF3, AT3G61260, AT2G01310, RTNLB3, AT5G35870, LBD16, UBP17, HRS1, AT1G26220, AT1G62420, AT5G24190, AT1G33090, AT4G26990,
AT2G41920, MTSSB, AT3G03980, AT4G29780, AT3G28230, AT5G63490, AT5G52380, AT5G03060, AT2G28090, AT2G47560, AT1G80745, AT5G26840, AT1G50880, AT1G66852, AT1G12870, GAUT13, AT2G04380, AT2G38380, AT5G26692, AT3G15909, AT3G42725, AT5G40970, PEX11B, HB-7, AT2G21727,
PGR5-LIKE A, LCR47, AT3G12730, AT1G33830, NCS1, AT3G53100, RPT5A, ERD7, AT2G37035, LPPepsilon2, LHW, Phox2, AT5G02420, AT1G34580, VDAC4, AT3G14390, PHO2, AT1G74453, BZIP9, EXPB1, ERD6, GRP14, PIP5K6, AP2, RTFL12,
TRM15, TBL38, AT4G11900, BGLU29, AT2G30300, AT1G27290, LEA3, KNAT6, AT1G09640, UGT78D1, VAM3, AT4G13200, GSL8, AT1G63535, LCR63, AT5G54400, AT1G43630, GPX3, ARF1, AT4G27050, AT5G43200, AT1G56090, AT3G43980, AT3G13780, AT2G39280,
AT1G66173, AT1G22160, AT4G08967, AT5G04980, AT3G28040, SS2, AT5G53030, AT4G36470, ALDH3H1, AT2G47050, AT2G02880, AT2G37950, AT1G07270, CTR1, AT5G25040, PSY, AT3G51750, AT2G38920, AT3G29638, AT5G61720, KCS12, LEP, AT5G62660, AT1G16180, AT1G75370,
AT2G04034, WNK5, AT2G32788, AT3G14480, AT1G44810, AT4G16745, AT1G53970, ATCG00010, AT1G13970, AT3G04040, AT5G51130, SKIP16, AT2G36470, EXLA2, AT3G14855, IQD13, AT5G24390, AT4G32630, AT5G52545, PSKR2, PGA4, AT1G77650, AT1G30730, AT5G10080, AT1G25500,
TPS7, AT3G47020, AT5G44500, AT1G10900, DEL2, AT2G35680, AT1G26970, AT1G51350, YSL3, SVR7, AT5G63710, ARABIDILLO-1, AT1G51930, AT1G05920, PKL, AT5G60010, AT5G41970, AT4G31980, AT1G62500, AT4G27090, XBAT31, HCAR, AT2G22720, SYP23, AT4G34695,
AT5G44582, TPR2, AT1G51550, AT4G14695, AT4G20310, AT5G66650, AT3G44955, CRY3, SLAH3, PUP5, RXF26, DREB26, AT1G75920, AT2G27900, NAP1;3, AT2G27850, PAL4, AT3G01324, AT3G54360, SCRL7, AT1G13040, MYB2, AT3G05770, AT2G37000, AT5G57460,
AT2G32430, XTH15, AT2G18735, AT1G67580, WRKY62, AT3G24850, AT3G50910, AT5G05830, BUBR1, AT4G24970, J2, AT2G25737, AT1G66100, AT4G10680, AT1G13930, AT1G20500, VPS60.2, AT1G68080, AT1G51410, AT5G15810, MNS3, MIR156a, BGAL11, DIN11, DD18,
UPF3, AT5G44540, AT2G42395, TPS11, AT1G14930, AT2G37930, BAM4, AT5G22960, AT2G20721, AT1G77400, AT1G29040, AT5G44260, AT3G45400, AT3G20200, BES1, COR413-PM2, CRD1, UBP3, AT4G08028, AT4G39615, HR4, AT4G00940, CHX24, AT2G29210, LCR41,
SKS1, IDH-III, AT3G47000, AT3G45570, AT5G65520, AT1G48770, ALDH2B7, PRF4, ATK4, AT1G35435, AT3G49925, SRF2, EMB93, SUE4, AT4G31880, AT2G46560, AT4G27980, AT1G63205, SNRK2.3, AT4G35295, AT5G43030, ARR3, TIM23-1, AT3G05625, AT3G23950,
AT4G28430, BT4, AT1G14020, AT2G32275, AT2G02970, LUT1, SWI3B, AT2G37110, AT4G06536, AT4G04180, AT5G43210, WNK9, AT4G02920, AT5G18260, AT1G55530, EDA21, AT1G62422, PKp3, AT4G16105, AT5G26146, REV, AT3G01240, AT2G02103, SDH7, THO7,
CYP705A13, EC1.4, AT1G11780, SARD1, AT2G38370, NDL1, AT2G21130, AT1G73760, MIR830, CLH2, AT1G71410, AT1G77250, RALFL27, GN, AT3G03920, ARPC1B, AT5G50640, AT3G08990, AT3G50340, GOA, AT4G28706, AT4G22050, ADCL, GAUT3, MIRO2,
GNA1, PRK6, AT5G01910, AT1G03370, AT5G24320, AT2G22120, AT2G40510, AT1G17285, SYN2, DOX1, AT4G27570, AT1G77570, AT3G23910, SOX, AT3G30769, AT3G48480, AT5G25050, CESA9, GRP17, AT3G45990, NPGR1, AT5G01670, AGD9, AT3G05700, AT4G32870,
AT4G08450, AT2G22100, AT3G24610, AT2G23890, AT5G08415, CIPK5, IBR3, AT3G57910, PTR3, AT2G39400, AT4G38401, WRKY57, AT1G80720, AT4G39952, AT1G14480, AT3G43583, AT3G59740, UAP56a, ABCC4, AT2G29150, AT2G29260, AT2G19420, AT2G04230, AT1G05675, BCP1,
AT2G22905, ADK1, AT3G13404, VIM2, AT4G03100, AT5G47900, INH3, MSRB7, KUP9, MYB1, AT4G05260, NOP56, MIR774a, sks10, TT12, AT1G05290, G-TMT, AT3G27250, ZAT, WAK5, AT1G10040, ZR3, AT1G28400, AT4G13266, IREG1,
HEXO3, EXO70H5, PID, DPL1, RPL18AA, TTL3, TFL2, SCL3, AT1G43624, AT2G04910, AT1G52342, DME, bZIP58, AT4G31290, ATSMC2, AT3G25700, AT5G42090, FQR1, MT1C, AT1G14755, AT1G15400, OLEO2, NAK, AT1G47786, GRF9,
SNL2, WRKY39, AT3G47210, AT5G35690, EXPA20, AT5G51730, AT5G62800, AT4G02950, AT1G13470, UCP5, APPB1, LCR69, AT1G51440, TCP1, AT4G18670, UBP25, RAB7B, FY, FC2, ATE1, PDLP2, AT3G11580, AT4G05430, AT1G35180, APL2,
AT5G40310, AT4G13060, CXE13, AT3G11600, AT2G32150, AT1G78450, CNGC5, AT5G38400, AT1G09040, WRKY74, AT1G63855, AT1G50650, KLCR1, AT2G26920, NEK2, AT1G31720, AT4G38900, AT1G43000, AT5G44283, AT4G09310, ENDO2, AT1G12630, TRM25, DEL1, AT5G22550,
AT1G03440, HEMB1, ICK1, AT4G27480, AT3G10330, MIR857, AGO4, PYR4, ATG13, AT4G09150, SOB5, TRM31, AT2G44730, AT4G22940, AT4G33590, G3Pp4, AT5G41300, AT5G38960, AT2G09990, AT1G77230, LEA4-5, AT3G30235, AT5G43066, AT5G11500, AT4G30600,
RLP22, AT3G23255, AT5G03820, HDA15, LEC1, AT2G38695, JAL22, AT1G76470, AT1G24510, AT2G14289, AT2G28440, MPK14, RP1, AT1G17940, AT3G22440, AT5G20950, RGP5, AT5G39990, AT2G17785, MIR402, AT5G19130, ERMO2, AT2G22760, AT2G20100, AT2G29810,
AT4G20920, AT1G32385, ERF1-3, AtVEX1, AT5G28160, AT1G75580, AT4G01593, AT5G30490, AT1G16515, AT1G28000, TT2, NTRB, ATCG00260, AT2G19660, AT5G56920, AT5G49750, AT3G17225, emb2746, APE2, PBC1, AT1G26590, AT1G15290, GCP2, PAH1, AT4G39320,
AT3G59130, GALT1, AT1G29357, AT1G68340, AT5G36420, AT1G13190, AT3G61111, AT1G45000, AT5G17960, AT1G56720, AT1G24250, AT2G40760, AT5G52690, AT3G59926, CLE44, MLO12, SPPL5, HSP81-2, PFN2, AT4G09500, AT1G70970, AT1G80540, AT2G36570, ATB BETA, GLTP2,
DRIP1, AT1G31390, AT1G20180, ARLA1C, AT4G17616, PP2-B5, AT5G37740, SNF4, AT1G75650, AT2G01480, AT5G02950, nPAP, KCS2, AtIPCS1, SPS1, LSMT-L, SUT4, AT2G45161, AT2G34510, AT3G47550, AT5G14210, AT3G02340, AT2G17300, U6-26, DAR6,
PDE331, AT1G65250, AT2G02890, AT5G38195, POL, AMY3, MYB102, SCRL22, AT4G37022, AT1G49680, LIG6, AT5G36320, XTH14, 2A6, AT4G25920, AT4G12640, SUVR1, RECA3, AT5G55270, AT5G64550, SHI, NAC13, BSL1, AT4G01020, emb1379,
TBL22, MYB88, AT2G10970, AT4G36970, AT5G14011, MAP3KA, AT5G12320, AT4G34950, AT5G47690, AT3G06890, AT1G06420, AT1G09290, AT2G16405, AT5G60022, SYP131, AT5G36820, AT5G56260, QRT1, TTL2, ROP10, SCY1, AT3G49980, U2A', HEXO2, AT1G79970,
NAC095, SEOR1, AT5G44720, MIR167a, GLYI7, AT3G22275, MEF19, AT4G24175, AT3G44570, BBX28, AT5G14280, AT1G61690, RHS14, AT2G29780, POLGAMMA2, GLIP4, PR1, CESA2, CYCJ18, AT1G19485, AT1G69610, AT1G78820, AT5G59760, ORC5, Y14,
AT1G57280, AT1G65220, AT2G46535, CER9, HVT1, AT5G25860, AT2G44760, AT1G21866, AT2G24700, MKK9, AT2G44090, AT3G50370, AT3G50751, CYP87A2, AT1G10050, AT4G24340, SUMM2, AT2G17920, RFI2, AT1G67623, AT2G27270, AT5G25990, CAK1AT, AT1G53541, NAC083,
NET1D, AT4G13575, NCLPP7, AT5G38212, AT2G38300, LON4, ESL1, AT1G74545, KT2/3, AT4G21870, AT1G12380, AT1G66110, ARI2, SHP2, AT1G68930, AT5G15270, AT5G19240, BSK1, AT1G31485, AT2G14692, PES2, AT5G18210, SOT17, CDC2, HIP1,
AT3G17800, AT2G21640, VHA-A3, AT3G57990, AT3G27470, AT1G35537, AT3G20720, AT2G39620, PRA1.F4, AT3G52320, AT5G19170, THFS, RS40, AT4G28290, AT2G20723, TLP9, ZIP5, GSTF10, LHCA4, ARF12, AT3G12210, UPL2, AT1G65150, AT3G10200, ACS10,
AT2G17695, AT2G17630, ARR9, AT2G44770, BAM6, AT1G54770, ACLA-2, P1R3, AT4G09430, AT1G30320, AT5G60720, AT2G29840, AT1G66850, G1, AT5G27140, AT4G01700, BGLU46, HUB1, A/N-InvD, AT1G68862, AT1G49220, ARF2, AT4G16765, AT4G19220, ALG12,
GH9B17, AT2G22460, AT5G54130, AT1G69090, AT5G16870, CYP705A32, AT1G49420, AT5G11820, AT3G10912, VDAC5, MIR396a, AT4G17505, AT3G58130, AT2G44220, AT1G17230, AT2G05752, ATCHX1, AT3G09440, AT3G12150, CYP71B11, AT4G26950, VLN4, DBP1, AT3G10610, NTM1,
NAC1, AT2G26500, THO5, AT1G66720, SPT42, AT2G35140, AT3G58760, AT3G63450, AT2G44581, ELF4-L1, AT5G62960, AGL85, RPN10, STY1, AUG7, PAD3, AT1G19740, GAS41, CDS1, AT1G67160, AT1G60070, ERD3, AT1G04560, AT5G45573, LCR80,
AT4G09270, AT2G16365, AT1G06450, LYM3, MC3, GulLO4, AT5G48480, LSH4, AT2G42950, SULTR3;4, AT2G29910, AT4G12490, AT1G18090, AT5G36540, LCR65, AT1G78882, AT4G04680, GATA12, AT1G18745, AT5G05880, AT5G58784, AT2G33435, MIR168a, AT4G24700, CXE5,
AT1G16858, AT4G33960, AT3G16180, AT5G46970, GR-RBP5, AT3G62370, AT1G70430, bZIP52, PGK, AT5G05910, AT5G34581, AT5G36460, CXXS1, GRP4, psbE, AT3G09980, emb1187, CLE6, RDR1, AT2G24140, AT3G10195, PnsB2, AT5G37150, MYB33, AT1G12500,
AT1G78940, ATUBC2-1, AT2G31790, AT4G32670, AT3G32190, AT5G53220, OPS, AT1G25472, RLP57, AT3G12965, KDTA, ICK3, MEE44, UGT72E2, PHB, AT3G55590, PRL, AT5G03990, AT1G02670, AT5G66840, AT2G03260, AT2G42520, SPS2F, AT1G63420, AT4G13630,
CHX9, AT3G06480, LAC2, AT3G51760, AT1G49590, AT5G54350, AT5G53570, PUP2, BRXL1, TXND9, AT5G36080, AT4G28240, ndhC, CLE41, TON1A, sks11, AT1G65010, AT5G38620, AT5G46600, AT1G42710, AT5G51090, HYH, RSZ22, AT1G06060, AT4G23880,
CLE14, AT1G24159, AT3G59450, AT1G15840, AT1G06700, EMB1075, AT2G40116, AT2G30350, AT3G05450, AT1G20600, AT1G51400, RGP2, AT2G36680, AT1G11160, VPS2.1, AT1G66000, EMB1241, AT2G22426, AT4G26860, AT3G26340, AT1G52190, GPAT1, HB18, AT1G30660, PRF1,
AT2G36130, AT4G39610, TRM8, AT2G36540, AT3G13224, AGL15, PAP20, AT3G46480, AT3G03060, RPT1A, SIS, AT2G03360, EMB3006, AT1G60770, AT2G07180, WRKY21, NAC093, AT1G20380, CLE17, AT3G01310, ARA1, GLR3.4, AT1G19160, AT2G42080, AT3G61826,
AT4G24420, FUM1, NDL2, CRF10, AT1G48100, AT4G24050, AT3G21690, AT2G40120, ASE1, CYCD3;3, AT1G74510, IMPL2, AT5G44565, AT1G57220, AT1G53380, AT2G34360, BOB1, AT4G16800, AT1G58400, AGL46, SAG18, AT3G28570, SIAR1, AT1G74490, AT3G10790,
AT1G35255, RHD4, AT3G21450, AT4G26488, AT2G43340, AT1G16170, AT2G17280, PRR3, PROPEP6, AT5G02830, AT4G15840, AT3G13980, HSL2, CYP71B36, TUB4, GPDHp, AT3G01380, AT2G38730, ABCA12, EHD1, AT3G46410, FXG1, AT1G75870, MGP3, MSH2,
PAC, AT1G74580, CRR6, TAF8, RGA1, AT5G41390, AT2G42975, AT1G58460, AT1G27240, TIP2;3, AT1G73850, AT4G19010, AT3G05220, AT5G53020, SK21, AT1G05330, AT1G65720, LPP3, RPA70D, AT2G18180, NGA1, PLC9, ABCF4, ABCE2, AT2G36280,
AT1G54290, VAP27-2, AT2G21420, AT2G19320, MSR2, AT2G36550, AT2G47844, AT1G26850, WRKY8, AT1G65550, AT2G04039, GATL4, AT3G07110, AT-P4H-1, AT1G72175, AT1G52360, SRO2, UBC14, AT5G05020, AT3G03510, AT2G41445, AT2G20320, AT1G03030, AT3G22150, AT1G18415,
AT1G15900, DFC, AT3G28685, MORF9, TIP4;1, AT2G43450, AT5G36260, AT1G20120, AT5G38900, SK1, AT1G32880, PAP2, MSL9, LOG6, AT5G50136, AT2G30680, AT5G40050, AT4G13263, YUC3, AT3G47190, BS1, AT3G05400, AT5G49525, AT1G09665, AGD1,
AT1G78480, AT4G09220, AT2G20722, AT4G24830, MAF4, AT1G31620, HIR2, MUR4, AT5G46871, AT3G03670, AT3G63006, BSK9, AT4G24644, GLR2.2, AT2G37050, AT5G28180, AT1G55152, AT2G20010, FUT2, AT3G01060, AT3G14860, FWA, AT5G61610, AT1G19660, UMAMIT36,
TBL45, AT1G58725, AT1G73400, CYP705A3, eIF6A, AT3G23325, AT3G22520, AT1G56080, AT2G36290, AT2G23370, ABCB15, AT1G31130, AT4G19550, CDS4, rpl22, AT5G16680, BZO2H1, AT1G45010, AT2G15292, AT1G67950, MYB79, AT2G29880, RR16, AT1G14200, AT5G15805,
JRG21, AT5G01660, AT1G24256, AT5G47400, CDKB2;2, AT1G57690, GSTF11, AT4G03460, WRKY19, APEM9, SPP2, Iqd4, SGA2, SVR1, emb2411, AT5G59960, AT1G03220, AT1G69470, AT1G52050, AT3G13500, AT5G17540, CRK20, AT1G77670, BCAT-2, AT3G28243,
LARP6c, PAF1, PHB4, PMI2, KUP6, AT5G59930, AT4G11170, AT2G25950, AT5G01010, AT5G46980, AT1G17145, WNK1, AT3G53190, RHC2A, AT3G20340, AT4G21240, GSTF6, AT5G56020, AT2G48000, TRFL3, EXPA10, AT5G36730, AT2G34585, AT4G27595, RR19,
AT2G25560, AT1G33680, AT4G11560, FLOT1, AT2G17845, AT2G17110, AT1G18470, KAC2, WRKY22, emb1129, ABCA11, AT1G78190, NIA2, CAM1, AT1G23070, AT3G24480, OBE2, AT3G54780, AT5G44910, AT3G30230, PUM22, ERD2, AT5G67340, AT3G06410, AT3G15300,
UGT76E2, AtCDC48B, AT4G00280, AT1G67530, CRK4, CR88, NUDT12, SAE1A, AT2G43720, AT4G36230, AT2G43465, AT1G10820, UNE16, AT3G07080, AT4G11876, FP3, AT3G52360, AGL8, AT5G49470, AT5G43455, AT4G14450, TED4, AT5G16720, AT5G10820, TGA3,
APC11, AT1G64540, CUC1, AT1G80170, AT3G49645, ATCG00100, ML4, AT1G77260, AT1G08940, AT5G14080, OTP85, BZIP60, PUR ALPHA-1, AT5G37210, LSH3, PRXCA, ASD1, AT2G33390, AT5G65615, AT3G60790, UGT75B1, AT1G33030, AT4G08039, AT1G01990, AT4G31030,
CYP705A33, AT5G40000, AT5G66860, TRFL10, AT5G04860, AT5G38570, LARP1a, SCRL24, AT4G17453, AT4G16095, AT5G52540, AT1G17340, AT3G44120, AT1G03103, AT5G58300, FBS2, RANGAP2, ATL3, AT1G61740, AT1G69000, AT5G45280, AT2G19550, CIP111, NIT1, ABH1,
HTA7, AG, AT3G20150, AT1G03730, NARA5, AT5G14890, AT5G38520, HEI10, UP6, AT5G52965, PUP11, MLO8, MYB51, AT3G60070, KIN1, BSK10, AT3G04890, AT4G09880, POR C, CYP702A8, AT4G32950, AT3G13560, NIH, AT5G26150, CLH1,
AT3G12350, AT4G22233, AUR2, AT1G73350, AT5G14450, KNAT1, KNAT3, BRX-LIKE3, AT4G19570, AT4G30630, Fh5, AT3G46860, AT2G25970, AT2G01690, AT2G33620, AT1G02660, AT1G59453, AT5G05450, AT3G48390, AT3G28620, AT4G27620, P4H5, CKA3, MYB54, AT3G59150,
AT3G24518, PLMT, AT1G77992, AT5G36430, WRKY24, GLY1, AT1G07210, AT2G18890, AT3G01820, PFK7, CRY1, AT5G22210, AT4G08097, AT5G35995, AT4G36680, ZIP12, CORI3, SYP122, RAB18, AT4G22285, AT5G36350, AT3G11950, AT3G23600, AT4G25940, AT2G30270,
AT1G71700, AT2G07764, CHX20, AT1G07850, AT5G46930, PLAT3, ABCG38, AT1G33890, AT3G21465, AT5G16210, AT1G16905, AT4G12010, AT1G69910, AT5G64816, AT5G63145, RUG1, AT2G38304, scpl33, CEL3, AT1G71170, AT1G76954, IQD19, UGT71B8, DIN4, RUL1,
AT3G60980, OSM34, AT1G35333, AT3G09590, emb2742, GAPCP-1, AT4G34750, PSBP-2, AT1G30600, AT2G47960, COAB, MIR399c, DELTA-OAT, UBC30, STT3A, AT2G39725, FZR3, AT2G25200, NTL9, ARP7, AT5G08430, AT1G68770, AT1G29350, AT3G50730, HMA2,
KCS11, AT4G37608, AT3G63040, CDF2, FPA, AT5G24206, ETO1, CHC1, AT2G24950, AT5G41280, AT1G11592, ABCB6, AT4G03811, AT3G45460, GR, AT5G37530, AT5G36360, PRK4, AT1G21830, AT4G00670, AT3G10900, AT1G77550, SGS3, ARF4, AT1G70640,
AT1G17150, APRL5, ATMPK8, AT5G16500, RABC2A, cPT5, AT4G08230, NRAMP1, HLS1, AT5G50150, AKRP, PLA2-GAMMA, AT2G43480, AT2G02610, UMAMIT17, HHP5, AT1G09575, AT2G38255, AT2G28570, AST91, ACS2, AT2G31550, AT5G24060, AT1G03990, AT5G27790,
AT5G24460, AT5G18590, AT5G10310, AT2G16245, AT2G02170, SHM7, AT1G05640, SPX2, UGT84A3, PUB54, AT4G11380, AT4G09660, MGT3, AT2G16835, AT5G42560, CYP71A14, mSFC1, AT3G49540, AT2G01175, AT5G43570, TPS4, RAP2.2, AT2G41640, AT4G38550, AT1G54730,
TET12, AT1G70450, AT1G74770, PGP1, RK3, HXK3, RALFL13, ADF10, AT3G56600, VGT1, AT3G47940, MEE11, UXS6, AT1G51130, IAA6, CP5, AT2G24690, AT2G29020, AT2G14070, RLP44, AT5G47570, AT1G29160, AT3G13190, IRT1, MEB2,
AT3G53470, AT1G69460, AT5G45472, AT1G42190, AT5G06755, AT1G75550, CYP71B31, AT1G70740, AT3G14700, ILL6, AT5G16170, AT3G06210, AT2G19780, AT3G21610, ABO1, AT1G13609, SRR1, AT3G23605, LCR61, AT3G51410, AT1G35890, AT1G53950, AT1G29370, LAC1, AT5G18740,
AT3G11160, GATA14, AT2G13770, AIG1, AT1G78200, CDKD1;3, PAL3, AT3G18295, AT4G01180, AT5G55460, NIMIN-2, AT1G50930, AT2G01540, RHF2A, AT1G26190, AT4G24920, AT2G23040, AT1G65090, YAB2, AT5G58880, GSTU3, AT1G64180, AT3G50123, AT3G45500, PAP12,
ATM1, FAH2, RanBPM, AT1G55210, AT3G27540, AT4G20325, AT3G28223, APG9, XDH1, AT4G28410, AT3G61550, RGD3, GSTF5, AT1G28600, AT3G52530, AT5G63220, AT3G49450, RALF23, RFR1, AT1G55380, AT4G36270, AT3G04850, AT3G19920, AT5G49440, CYP94B2,
DPA4, AT5G65990, AT2G46494, AT5G52960, AT5G57750, KOB1, PUM11, AT5G28410, AT4G17565, SCRL3, SIGC, AT3G25970, AT1G50910, AT2G24615, AT3G61827, U3B, AGL79, AT5G15802, ARO4, CPK28, AT1G28120, AT2G16535, AT1G34440, AT1G62050, BLI,
AGL76, AT3G59500, AT5G67540, AT2G05185, RLP33, GID1B, AT2G07739, UMAMIT45, AT1G66890, AT5G63905, AT5G12190, MIR780, AT1G70470, AT2G42980, KT1, MIR771, AT1G76892, AGP14, AT5G60400, RNR1, AT2G35840, MYB58, AT2G25730, AT1G52370, CLPP6,
AT1G57400, AT5G44250, AT3G22057, AT3G46875, AT5G13181, AT3G26616, CDEF1, CYP71B20, AT5G55550, AT4G38520, AT2G26340, NPY3, DUO1, AT5G41380, EMB3136, HB-1, HB20, AT3G57450, GLP6, UBA1A, LEA18, IQD22, DCL3, AT5G63500, FRS5,
MIR859, TADA, ELF4-L3, AT2G30220, HB21, AT4G11270, AT1G57850, CSLG3, CRT1, UCC3, JAZ11, AT3G15980, AT5G12220, STP6, AT5G42955, AT4G34790, TSPO, NPY4, KCS1, AT1G50690, AT2G19572, XND1, AT3G50900, APRL6, AT3G55580,
AT5G07910, AT2G17705, EXO70G2, MOS7, DES-1-LIKE, AT1G20735, WAK3, AT2G38330, AT1G25211, ATRX, AGL28, AT5G03110, AT1G24010, CYP705A2, AT1G50325, AT1G68920, AT5G42325, AT5G24240, VLN1, TMN7, AT3G43950, AT5G21090, scpl30, AT5G05657, AT1G53400,
CP31B, AT4G03435, AT3G17750, AT5G02660, HDA05, CBL, AT4G33740, IDA, AT2G34310, AT1G70720, AT3G19560, AT1G05085, AT4G17540, AT1G77840, AT4G16140, SPL2, AT3G30770, TBL34, PIRL4, AT5G17150, ALB1, AT5G42290, PPa2, APK2B, AT1G09600,
TBL31, AT5G38220, AT5G66740, AT3G48209, BIM3, AT1G76878, AT1G53285, AT5G46720, AT4G39360, AT1G14640, AT2G24440, AT3G06840, AT3G06970, PWD, AT5G36340, AT3G26560, AT4G02100, GRF7, AT1G22403, AT3G52670, AT2G46572, AT3G13437, AT2G03460, AT1G77810, AT3G44020,
RLP13, SQE3, XRN3, MMZ2, AT3G17100, PUB38, AT1G04350, AT1G33475, AT5G02480, RLP52, RAP2.7, AT3G50290, DIC2, AT2G19120, MAP65-5, ELF3, AT5G36900, AT5G50915, AT5G36657, AT3G50690, AT1G47790, NIP4;2, AT1G80940, PDCB3, AT1G22060,
AT4G30450, AT3G62970, AT5G27220, AGP1, ARLA1A, PEN1, AT3G07550, FACE2, sks18, MIR394a, AT1G01670, NPSN11, AT5G64220, CPUORF7, SWEET6, AT3G14172, AT5G22315, AT2G46495, AL6, AT4G00170, NRP1, AT3G07810, SURF1, GSL1, AT4G00870,
ARAC1, AT5G27650, AT3G02300, AT2G13440, AT5G27800, LCR12, GSL11, AT3G02330, PBS1, AT1G09470, AT4G20190, AT1G35560, rps3, AT3G53940, AT5G27240, PSK1, SAUR63, PP2A-2, AT2G39260, AT3G55430, BFT, SIP1, AT5G09880, AT3G20490, PTAC18,
LAF1, AT2G39170, AT2G05910, AT3G48460, NOI, AT1G57160, AT1G26620, AT5G42670, AT3G01450, AT3G09540, AT5G11490, AT1G54217, PUX3, AT5G57710, UMAMIT15, AT5G12150, AT3G05940, AT4G28085, MIR319b, AT4G33560, NRT2.4, PIN1, AT2G31050, VLN2, MEE67,
ARABIDILLO-2, AT4G24480, AT2G15440, ACHT4, AT4G09250, AT4G30790, MAGO, AT5G38565, LST8-2, AT1G20360, ABO5, AT3G06142, SDH2-2, AT2G10965, AT5G39600, SKP2A, PIP5K3, AT1G05770, AHG2, AT5G42720, AT3G25480, XDH2, CPK25, AT1G11100, SYP41,
AT4G19390, AT4G15690, AT3G01270, EMB2794, AT3G59880, MAPKKK6, AT5G22310, AT4G23840, TTL1, MBD11, AT2G35040, AT4G09360, AT5G18790, MED31, AT4G29033, AT1G55220, AT5G54569, KIN2, SLD5, AT4G15430, ARSK1, AT2G20562, AT1G63540, AT3G44830, GSTZ2,
AT5G53750, AT1G75060, AT5G15000, PARP1, AT4G23360, AT5G46325, AT5G28919, AT1G74290, ADF1, AT5G10504, AT4G24974, AT3G21100, CYP78A6, PERK3, AT1G74300, AT1G29730, KLCR3, UPL4, AT4G07390, CAT6, AT1G12150, AT5G48290, AT4G19930, ELIP2, AT5G12400,
AT1G57340, FDM2, AT1G48090, AT4G23680, AT5G12420, AT5G45200, EYE, AT2G44995, FDH, PK1, AT3G24450, AGAL1, LHB1B2, HIT3, AT1G48750, AT1G56530, AT2G14290, AT1G27090, AT5G45540, AT5G03090, AT5G57181, AT1G33050, PMZ, MSR1, PRK2A,
SDD1, AT1G43580, AT3G03010, HL, COBL7, PRPS20, AT5G46595, PUB39, CINV1, AT2G40270, CHB3, ATMAP4K ALPHA1, ATG8F, CK1, HK3, AT2G29430, AT3G13857, AT1G14205, AT4G12280, AT5G62910, AT2G26692, MAD2, AT4G24910, AT4G00305, AT5G59540,
ATSDI1, FP6, AT1G68552, PLDP2, RP2, AT5G42905, HOS10, NAC019, AT3G11930, SIM, AT1G13200, GSTU24, AT1G61095, AT4G13992, AT1G30080, AUG2, ADK2, AT5G01760, AT3G28690, TPPI, WRKY4, AT1G45180, AT3G18291, LHCB4.3, AT1G58220,
AT1G70120, AT5G55530, RPS5B, AT5G39471, MKK6, HHP4, AT4G28340, RLP29, CYP81D4, AT4G10200, AT3G13660, AT5G37560, LTI65, AT5G44050, GBF2, AT1G79060, AT4G16580, AT5G15940, EXPA15, AT1G08180, ATHM2, ATAF1, MDH, AT1G52855, CYP81D11,
AT3G61200, AHP1, EHB1, AT5G14105, AT1G79510, CRC, PRXQ, KAT1, PLP1, AT2G27315, AT5G22280, AT3G47630, AT3G57210, AT1G14770, AT1G10780, AT2G27770, FER1, AT3G61160, AT5G27715, ERF9, MTM1, AT5G50220, AT5G07322, AT4G10030, AT2G05642,
AT3G14100, AT5G65609, MYB64, AT1G63640, AT1G56620, AT5G58375, AT2G20470, IPP1, SBT3.5, TOC33, AT3G01327, CW14, AT3G09585, AT3G05675, AT5G46550, AT1G54300, GATL3, AT4G17560, GT18, AT3G09100, AT5G44550, AT3G10180, AT3G29450, AT1G15740, DRT102,
AT5G04520, AT5G45440, AT3G59340, ACS5, AT4G22513, CYP71B7, TCH3, AT3G22870, AT1G69730, AT5G60730, AT2G31460, SYTC, AT1G07710, AT1G77020, AT5G51510, AT1G24881, SCAMP2, CLE5, MIOX5, PTB1, MAP2B, ARR6, AT5G46850, PCK1, ABCI10,
AT5G50530, AT5G45190, AT4G23730, AT4G12334, CCX4, ADL6, AT1G61240, AT3G19390, PLDBETA2, AT2G35790, AT1G53345, AT1G31310, AT1G75400, AT2G26490, AT1G29041, AT2G22230, AT5G55560, GA20OX1, NF-YA10, AT5G57720, GSTU2, AT5G41180, AAC2, AT2G47740, AT3G01890,
AT3G11165, UMAMIT12, AT1G64355, MRH1, CYP710A4, AT3G01325, AT5G13030, NRB4, AT4G18520, AT5G38386, MGT10, AT2G05830, AT1G20220, AT4G09120, AT5G17070, AT5G64552, AT1G77940, RLP37, AT5G45469, AT2G07170, SPL14, AT5G41612, MYB52, AT1G32670, RPT2,
AT5G54865, AT2G18910, AT3G07760, AT5G22600, UGT72E1, AT4G36610, RDUF1, EDA7, UBP12, ABCB13, AT5G01880, KAK, WIH1, CIB22, WAKL6, EDA32, NPC4, ABCA1, AT1G69860, AT5G49560, chr31, TPST, CYCA3;2, DDB2, RLP32,
EFR, AT2G46200, AT2G45030, AT2G03410, AT4G31690, SVL3, AT4G04078, AT1G15385, AT3G27473, LCR52, AT3G52110, G6PD6, FBP7, D6PKL2, AT2G18193, AT3G27990, AT4G15740, AT5G54030, AT3G28940, AT1G14940, AT5G41940, AT1G52347, FLA12, AT2G47570, BCE2,
AT4G32580, AT3G05230, CKB3, AT3G20010, PDAT, AT2G46995, KRP6, PUM13, AT1G19980, EFE, CYP709B3, DEG13, AT5G41060, AT2G07754, LCL1, AT2G18900, GSTU26, AT5G03980, NAC003, AT2G40995, AT2G47540, FLA17, AT3G60320, AT5G52882, AT5G18065,
AT1G70030, MDP40, AT3G52900, AT4G14920, AT3G24530, AT5G53960, JAZ5, AT5G67350, RPS4, AT5G42220, AT1G64625, AT5G45840, AT3G12050, HKT1, FTRA1, AT1G15200, NRPB4, AT5G44060, CYP705A22, ATHB-15, ZFHD1, AT5G29624, AT3G24570, ENDO3, TAFII59,
PPX2, RPT6A, IAA16, AT5G35960, AT4G12980, COL9, HMGS, AT4G24760, AT3G59570, SIGF, CMT2, AT5G44580, AT3G57220, PSY1R, MEE48, AT3G47543, AT2G21500, AT1G68860, SUVR5, AT3G08620, MPK4, AT1G53543, AT4G37090, AT1G14820, DRP4C,
AT3G09360, AT3G26850, AT5G54148, SOS3, AT5G37250, RPI2, AT5G61360, ERD1, MLS, CWINV2, AT3G52030, BAG5, AT5G16410, AT5G52410, AT3G43540, ABCG5, IDD16, LUL4, AT3G12345, AT5G44010, SCPL19, AT1G74070, AT1G60000, SCAMP5, IGMT5,
AT1G10530, AT3G61690, AT5G02870, ACR4, AT3G61560, AT3G28990, NGA3, AT5G46440, iqd33, AT3G43610, PERK15, HDG1, ABCB3, AT1G77310, AT4G31330, AT5G64120, CYP705A18, GLT1, SEP2, RPA, AT1G22651, AT3G12760, PIP5K2, AT1G01390, MEE23,
AT2G20480, AT4G20290, NAC3, CPK33, AT3G09550, AT3G11990, AT1G13448, I-2, HB4, AT2G25697, AT3G20930, AT5G19150, AT3G59110, AT2G32560, FUC1, AT2G18070, AT2G14247, MYB111, AT1G20225, AT4G39780, AT1G08110, SPH8, AT2G28020, AT1G73610, AT2G11015,
AT2G27740, AT2G36560, AT5G11370, AT5G14260, AT2G34224, AT1G10865, GIP1, CHLI2, AT5G36370, AT3G50380, KEG, SPL15, AT5G45120, WOX8, AT1G52350, AT2G25320, WIP1, CB5LP, CLE9, AT5G37474, PYE, UBP7, AT2G19970, AT2G40050, AT5G07571,
AT2G01630, RAB1C, AT5G20860, AT3G19550, AT2G25270, CPSF30, AT5G24130, AT4G10820, AT1G70000, AT1G03740, PAP28, ALMT9, AT4G01200, AT3G49142, AT2G04220, ARO2, AT1G54120, AT1G10585, RLP14, MPK9, CYP722A1, AT5G43640, AT3G52570, AT5G61997, AVA-P2,
AT4G18070, AT1G54445, NAC069, OBP3, AT3G27416, THE1, AT1G79020, RAP2.10, RRS1, AT5G01990, AUX1, AT4G17720, CSN5B, AGP9, AT1G50732, AT2G41233, AT5G25360, LBD28, WRKY47, BEL1, LCR30, RABA4C, AT5G44530, PHV, UBC6,
AT2G04675, AT1G14580, CID10, AT1G76480, AT5G48630, AT3G53850, KT2, RAC10, AT1G55760, AT4G37880, AT5G13090, AT1G06590, NAGK, AT5G24170, OFP7, AAPT1, YSL8, AT2G21188, AT3G23550, AT2G14270, UXS3, AT5G05795, NUDT10, AT1G51340, AT4G28181,
AT3G58050, AT5G14120, AT3G53560, SULTR1;1, AT3G51350, AT4G15820, TRM5, AGL77, TOC64-III, AT1G21660, ZIP7, AT1G04200, CRY2, AtS40-3, AT1G26640, CRK19, MOS1, AT2G20970, E2F3, MLO9, AT1G20430, RLP24, AT5G59613, AT1G72780, XYP1,
TOPP2, AT4G30830, AT5G01390, CPK32, AT4G17215, AT5G37140, AT2G40205, MCM5, AT4G26470, AT2G45670, FLP1, GL3, AT5G08110, AT2G02870, AT5G50140, AT5G38905, PHT4;5, AT4G36860, AT1G56612, AT5G65570, AT2G28770, AT1G07175, AT2G25720, LBD37, CDKD1;1,
AT1G71530, AT5G64450, HLL, AT1G06470, AT1G56242, SCPL49, AT3G20760, CYP71B4, AT3G09035, AT2G30945, AT5G11900, AT1G06340, AT5G42070, AT1G19230, AT4G19360, AT3G25880, AT1G78880, AT3G51290, AT5G36810, AT3G06280, COL2, ATTPS6, ENT4, AT3G56370, AT4G14900,
AT3G47560, AT5G37710, TXR1, ARGAH2, AT4G30130, AT2G22088, AT5G64910, AT5G23280, FAB1C, AT3G60520, AT4G28930, AT4G27100, AT1G33607, SAUR68, AT3G50651, TOM3, AT2G37520, AT1G09980, AT3G57250, MBF1A, AT1G72852, SLAH4, AT2G31035, AT3G04760, AT4G11440,
AT1G51860, VPS9B, AT1G18740, LBO1, AT1G22520, AT3G25470, AT4G29680, AT2G35580, AT3G57310, AT1G64850, Nek7, AT2G32050, AT5G12350, AT1G16940, AT3G56290, AT2G23093, ACL5, AT5G61300, AT1G77780, GAE2, AT3G06630, AT2G35859, TLP1, ATG18G, IQD5,
PSK6, AT1G54930, AT1G55160, AT5G27860, AT5G51830, CHX12, AT3G44760, AT3G15460, AT4G30150, AT3G59440, CKA1, JLO, AT3G46430, MYB98, AT5G61330, AT2G40004, CPK20, AT5G57785, AT4G31170, AT3G47030, AT4G31020, AT1G50450, LSP1, AT2G27200, AT5G17980,
AT5G25170, AT2G27730, TIM44-2, AT1G72160, AT2G24350, AT4G11790, AT5G17233, AT3G02030, AT3G11280, AT5G40645, MAP65-7, AT3G03280, AT4G19340, AT1G31050, HA5, MPK11, VDD, AT3G14185, AT1G06148, AT2G25890, AT4G34555, AT1G58007, AT2G46380, EXO70H6, AT5G01734,
FAF3, AT4G39270, AT4G35670, MUB6, AT4G33040, AT5G39490, LBD4, JAZ10, AT3G43890, AT2G32310, AT2G16340, AT3G22072, AT4G23350, BBX26, NPR3, AT3G28958, AT5G41330, UBQ12, AT5G67630, AT5G02580, AT3G56750, NPSN13, ARA12, AT1G09370, ATNTH1,
AGL29, AT5G63410, CRK23, AT5G15022, AT1G52300, STN7, AT5G27870, HB33, psbD, ARR7, UBC12, AT5G15853, AT4G28150, AT1G69980, AT5G53080, NET4B, CHX21, AT4G13490, GLR2.7, TOPP5, UND, GLP7, AT1G79640, AT2G25650, AT1G69572,
AT1G09060, NDB4, CYP71B8, PPI1, ABF3, SYP43, YAB3, AT1G35420, AT2G40910, AT1G65160, PMT2, AT4G21105, AT1G65170, AT5G51360, MSH5, AT2G12170, MOD1, AT5G59450, AT5G02811, AT2G18740, AT5G62330, AT2G26160, AT5G44894, GT2, GLOX1,
AT1G77060, AT5G18980, AT4G12990, AT1G47450, LOG3, AT4G28160, AT1G28160, AT5G01215, GAD, AT5G49320, AT3G56480, AT5G54550, AT1G60670, 4CL5, AT3G52742, AT2G19880, ABCB17, CYP706A4, AT5G47950, AT2G45220, AT3G08750, AT4G34090, HB2, AT1G13360, AT5G43100,
AT5G67550, ftsh3, AT3G28980, SPPA, AT5G22850, AT3G57930, HVA22C, AT3G07950, AGL92, AT3G55605, VPS2.2, AT5G08660, AT4G01590, AT3G56300, AT2G14440, AT1G04340, AT3G62180, SGP1, AT1G61610, MPK6, AT3G21295, AtIPCS3, AT3G43490, P1R1, CYP81G1,
AT4G15710, AT2G43795, CIPK2, AT2G25460, AT1G67540, AT3G27340, AT3G21170, ACA1, ATERDJ2A, AT5G56120, AT3G25720, HB24, Hsp81.4, AT1G07200, AT1G19200, TFL1, AT3G51320, AT5G46270, AGD4, CYP81D1, AT1G04945, AT5G13845, CLC2, AT1G72416, AT4G32080
